Organism: Flavobacterium swingsii. Proteins placed by automatic annotation (unreviewed entries).

Member: thymidylate synthase (EC 2.1.1.45). Genes: thyA (SAMN05660845_1432, A0A1I0XT73)
  dUMP + (6R)-5,10-methylene-5,6,7,8-tetrahydrofolate = 7,8-dihydrofolate + dTMP [RHEA:12104]

Pathway: dTTP biosynthesis (pyrimidine metabolism) in Flavobacterium swingsii.
